Pathway: Fluorobenzoate degradation - Mycobacterium kiyosense
KEGG pathway mky00364
Organism: Mycobacterium kiyosense (Prokaryotes > Bacteria > Actinomycetota > Mycobacterium)
Projected from a reference pathway through KEGG orthologs, so not all of it need apply to this organism.
Only part of this genome's gene assignments is listed here.
Class: Metabolism > Xenobiotics biodegradation and metabolism

## Reactions
* 5-Fluoromuconolactone => 2-Maleylacetate. 5-Fluoromuconolactone + H2O <=> 2-Maleylacetate + Hydrofluoric acid (R08120, EC 3.1.1.45). Catalysed by carboxymethylenebutenolidase: IWGMT90018_27470, IWGMT90018_38760, IWGMT90018_50780.
* 4-Fluoromuconolactone => 2-Maleylacetate. 4-Fluoromuconolactone + H2O <=> 2-Maleylacetate + Hydrofluoric acid (R08121, EC 3.1.1.45). Catalysed by carboxymethylenebutenolidase: IWGMT90018_27470, IWGMT90018_38760, IWGMT90018_50780.
